Organism: Leptotrombidium deliense. Proteins placed by automatic annotation (unreviewed entries).

Other members. Genes: B4U80_03500 (A0A443S1R1), B4U80_00571 (A0A443S6J1), B4U80_05586 (A0A443SPT1)

Pathway: glycogen metabolism (glycan biosynthesis) in Leptotrombidium deliense.
